Glycogen metabolism in Phaethon lepturus

Class: Glycan biosynthesis. Proteins placed by automatic annotation (unreviewed entries).

Other members. Genes: N335_04543 (A0A091TM07), N335_09872 (A0A091U0E4), N335_12230 (A0A091UWP4)
